Arginine and proline metabolism - Bacteroides intestinalis
KEGG pathway bis00330
Organism: Bacteroides intestinalis (Prokaryotes > Bacteria > Bacteroidota > Bacteroides)
The steps and any description are KEGG's general ones. This genome's genes are matched to them by orthology.
Class: Metabolism > Amino acid metabolism

Proline biosynthesis, glutamate => proline (module M00015, complete in this genome):
1) L-Glutamate => L-Glutamyl 5-phosphate. ATP + L-Glutamate <=> ADP + L-Glutamyl 5-phosphate (R00239, EC 2.7.2.11). Catalysed by glutamate 5-kinase: proB (DXK01_002380).
2) L-Glutamyl 5-phosphate => L-Glutamate 5-semialdehyde. L-Glutamate 5-semialdehyde + Orthophosphate + NADP+ <=> L-Glutamyl 5-phosphate + NADPH + H+ (R03313, EC 1.2.1.41). Catalysed by glutamate-5-semialdehyde dehydrogenase: DXK01_002575.
3) L-Glutamate 5-semialdehyde <=> (S)-1-Pyrroline-5-carboxylate. L-Glutamate 5-semialdehyde <=> (S)-1-Pyrroline-5-carboxylate + H2O (R03314). Non-enzymatic.
4) (S)-1-Pyrroline-5-carboxylate <=> L-Proline. L-Proline + NADP+ <=> (S)-1-Pyrroline-5-carboxylate + NADPH + H+ (R01251, EC 1.5.1.2). Catalysed by pyrroline-5-carboxylate reductase: proC (DXK01_002175).

Proline degradation, proline => glutamate (module M00970, complete in this genome):
1) L-Proline => (S)-1-Pyrroline-5-carboxylate. L-Proline + Quinone <=> (S)-1-Pyrroline-5-carboxylate + Hydroquinone (R01253, EC 1.5.5.2). Catalysed by RHH-type transcriptional regulator, proline utilization regulon repressor / proline dehydrogenase / delta 1-pyrroline-5-carboxylate dehydrogenase: DXK01_006590.
2) (S)-1-Pyrroline-5-carboxylate <=> L-Glutamate 5-semialdehyde. L-Glutamate 5-semialdehyde <=> (S)-1-Pyrroline-5-carboxylate + H2O (R03314). Non-enzymatic.
3) L-Glutamate 5-semialdehyde => L-Glutamate. L-Glutamate 5-semialdehyde + NADP+ + H2O <=> L-Glutamate + NADPH + H+ (R13148, EC 1.2.1.88). Catalysed by RHH-type transcriptional regulator, proline utilization regulon repressor / proline dehydrogenase / delta 1-pyrroline-5-carboxylate dehydrogenase: DXK01_006590.

Further reactions:
L-Arginine => Agmatine. L-Arginine <=> Agmatine + CO2 (R00566, EC 4.1.1.19). Catalysed by arginine decarboxylase: speA (DXK01_003495).
(S)-1-Pyrroline-5-carboxylate <=> L-Proline. L-Proline + NAD+ <=> (S)-1-Pyrroline-5-carboxylate + NADH + H+ (R01248, EC 1.5.1.2). Catalysed by pyrroline-5-carboxylate reductase: proC.
N-Carbamoylputrescine => Putrescine. N-Carbamoylputrescine + H2O <=> Putrescine + CO2 + Ammonia (R01152, EC 3.5.1.53). Catalysed by N-carbamoylputrescine amidase: DXK01_015915.
Putrescine => N-Acetylputrescine. Acetyl-CoA + Putrescine <=> CoA + N-Acetylputrescine (R01154, EC 2.3.1.57). Catalysed by diamine N-acetyltransferase: DXK01_017615.
Carboxyspermidine => Spermidine. Carboxyspermidine <=> Spermidine + CO2 (R09081, EC 4.1.1.96). Catalysed by carboxynorspermidine decarboxylase: nspC (DXK01_017680).
N1-[(S)-3-amino-3-carboxypropyl]agmatine => N1-(3-Aminopropyl)agmatine. N1-[(S)-3-amino-3-carboxypropyl]agmatine <=> N1-(3-Aminopropyl)agmatine + CO2 (R13284, EC 4.1.1.127). Catalysed by carboxyaminopropylagmatine decarboxylase: nspC.
Creatinine <=> Creatine. Creatinine + H2O <=> Creatine (R01884, EC 3.5.2.10). Catalysed by creatinine amidohydrolase: DXK01_018720.
L-Glutamate 5-semialdehyde => L-Glutamate. L-Glutamate 5-semialdehyde + NAD+ + H2O <=> L-Glutamate + NADH + H+ (R00245, EC 1.2.1.88). Catalysed by RHH-type transcriptional regulator, proline utilization regulon repressor / proline dehydrogenase / delta 1-pyrroline-5-carboxylate dehydrogenase: DXK01_006590.
(S)-1-Pyrroline-5-carboxylate => L-Glutamate. (S)-1-Pyrroline-5-carboxylate + NAD+ + 2 H2O <=> L-Glutamate + NADH + H+ (R00707, EC 1.2.1.88). Catalysed by RHH-type transcriptional regulator, proline utilization regulon repressor / proline dehydrogenase / delta 1-pyrroline-5-carboxylate dehydrogenase: DXK01_006590.
L-1-Pyrroline-3-hydroxy-5-carboxylate => Hydroxyproline. Hydroxyproline + NAD+ <=> L-1-Pyrroline-3-hydroxy-5-carboxylate + NADH + H+ (R03291, EC 1.5.1.2). Catalysed by pyrroline-5-carboxylate reductase: proC.
L-1-Pyrroline-3-hydroxy-5-carboxylate => Hydroxyproline. Hydroxyproline + NADP+ <=> L-1-Pyrroline-3-hydroxy-5-carboxylate + NADPH + H+ (R03293, EC 1.5.1.2). Catalysed by pyrroline-5-carboxylate reductase: proC.
L-4-Hydroxyglutamate semialdehyde => L-erythro-4-Hydroxyglutamate. L-erythro-4-Hydroxyglutamate + NADH + H+ <=> L-4-Hydroxyglutamate semialdehyde + NAD+ + H2O (R05051, EC 1.2.1.88). Catalysed by RHH-type transcriptional regulator, proline utilization regulon repressor / proline dehydrogenase / delta 1-pyrroline-5-carboxylate dehydrogenase: DXK01_006590.
L-erythro-4-Hydroxyglutamate => (4R)-4-Hydroxy-2-oxoglutarate. L-erythro-4-Hydroxyglutamate + 2-Oxoglutarate <=> (4R)-4-Hydroxy-2-oxoglutarate + L-Glutamate (R05052, EC 2.6.1.1). Catalysed by aspartate aminotransferase: DXK01_001665, DXK01_014800.
L-1-Pyrroline-3-hydroxy-5-carboxylate => L-erythro-4-Hydroxyglutamate. L-1-Pyrroline-3-hydroxy-5-carboxylate + NAD+ + 2 H2O <=> L-erythro-4-Hydroxyglutamate + NADH + H+ (R04444, EC 1.2.1.88). Catalysed by RHH-type transcriptional regulator, proline utilization regulon repressor / proline dehydrogenase / delta 1-pyrroline-5-carboxylate dehydrogenase: DXK01_006590.
L-1-Pyrroline-3-hydroxy-5-carboxylate => L-erythro-4-Hydroxyglutamate. L-1-Pyrroline-3-hydroxy-5-carboxylate + NADP+ + 2 H2O <=> L-erythro-4-Hydroxyglutamate + NADPH + H+ (R04445, EC 1.2.1.88). Catalysed by RHH-type transcriptional regulator, proline utilization regulon repressor / proline dehydrogenase / delta 1-pyrroline-5-carboxylate dehydrogenase: DXK01_006590.
Carboxynorspermidine => Norspermidine. Carboxynorspermidine <=> Norspermidine + CO2 (R09082, EC 4.1.1.96). Catalysed by carboxynorspermidine decarboxylase: nspC.

Modules complete in this genome:
Proline biosynthesis, glutamate => proline (M00015)
Proline degradation, proline => glutamate (M00970)
